Protein modification > glycosylation > C-linked glycosylation
Phyllostachys edulis, MapMan bin assignment (PLAZA 5.0)

Identifier: 18.1.3
Parent bin: Protein modification > glycosylation
Child terms with annotated genes: Protein modification > glycosylation > C-linked glycosylation > C-glucosyltransferase (CGT) (6)

Protein modification > glycosylation > C-linked glycosylation > C-glucosyltransferase (CGT) (6):
PH02Gene25776, PH02Gene25778, PH02Gene28468, PH02Gene41517, PH02Gene41518, PH02Gene41519
